External stimuli response > carbon dioxide > sensing and signalling > signal transducer kinase (OST1)
Brassica oleracea, MapMan bin assignment (PLAZA 5.0)

Identifier: 26.2.1.3
Parent bin: External stimuli response > carbon dioxide > sensing and signalling

Genes assigned to this bin (2):
- BolC1t00467H
- BolC7t46447H
